Organism: Fervidobacterium pennivorans DSM 9078, genome GCF_000235405.2 (Thermotogota); 5 of 8 orthologous groups of one pathway present.

- Gnd, 6-phosphogluconate dehydrogenase (COG0362; EC 1.1.1.44): FERPE_RS00680 (WP_014450764.1, 474 aa)
- Rpe, Ribulose-5-phosphate 3-epimerase (COG0036; EC 5.1.3.1): FERPE_RS05380 (WP_014451640.1, 217 aa)
- RpiB, Ribose 5-phosphate isomerase B (COG0698; EC 5.3.1.6): FERPE_RS04890 (WP_014451544.1, 145 aa), FERPE_RS06015 (WP_014451757.1, 160 aa)
- TktA, Transketolase (COG0021; EC 2.2.1.1): FERPE_RS09630 (WP_041262907.1, 629 aa)
- TalB, Transaldolase (COG0176; EC 2.2.1.2): FERPE_RS09275 (WP_014452365.1, 217 aa)
Not found in this genome: Zwf (COG0364), Pgl (COG0363), RpiA (COG0120)

Pathway or system: Pentose phosphate pathway.
